MapMan bin: Photosynthesis > photorespiration > serine hydroxymethyltransferase (SHM)
Species: Triticum turgidum
Database: MapMan bin assignment (PLAZA 5.0)
Identifier: 1.3.5
Parent bin: Photosynthesis > photorespiration

Genes assigned to this bin (5):
TRITD1Av1G140730, TRITD1Bv1G134300, TRITD2Bv1G232610, TRITD3Av1G229290, TRITD3Bv1G215340
